Organism: Nesterenkonia pannonica DSM 29786, genome GCF_019575955.1 (Actinomycetota); 4 of 12 orthologous groups of one pathway present.

- ArgA, N-acetylglutamate synthase (COG1246; EC 2.3.1.1): K0H76_RS03725 (WP_258934513.1, 177 aa)
  L-glutamate + acetyl-CoA = N-acetyl-L-glutamate + CoA + H(+)
- ArgD, Acetylornithine aminotransferase (COG0160; EC 2.6.1.11): K0H76_RS03130 (WP_258935317.1, 156 aa), K0H76_RS03135 (WP_258934420.1, 96 aa), K0H76_RS03140 (WP_258934421.1, 96 aa), K0H76_RS03145 (WP_258934422.1, 49 aa), K0H76_RS15305 (WP_258933524.1, 443 aa)
  N(2)-acetyl-L-ornithine + 2-oxoglutarate = N-acetyl-L-glutamate 5-semialdehyde + L-glutamate
- ArgD, Acetylornithine aminotransferase (COG4992; EC 2.6.1.11;EC 2.6.1.17): K0H76_RS09725 (WP_258935292.1, 137 aa), K0H76_RS09730 (WP_258935293.1, 121 aa), K0H76_RS09735 (WP_258935374.1, 184 aa)
  N(2)-acetyl-L-ornithine + 2-oxoglutarate = N-acetyl-L-glutamate 5-semialdehyde + L-glutamate; N-succinyl-(2S,6S)-2,6-diaminopimelate + 2-oxoglutarate = (S)-2-succinylamino-6-oxoheptanedioate + L-glutamate
- ArgE, Acetylornithine deacetylase (COG0624; EC 3.5.1.16): K0H76_RS02125 (WP_258934289.1, 374 aa)
  N(2)-acetyl-L-ornithine + H2O = L-ornithine + acetate
Not found in this genome: ArgJ (COG1364), ArgB (COG0548), ArgC (COG0002), CarA (COG0505), CarB (COG0458), ArgF (COG0078), ArgG (COG0137), ArgH (COG0165)

Pathway or system: Arginine biosynthesis.
